UMP biosynthesis via de novo pathway in Yoonia tamlensis

Class: Pyrimidine metabolism. Proteins placed by automatic annotation (unreviewed entries).

Sub-pathway: (S)-dihydroorotate from bicarbonate
Step 1 of 3: carbamoyl-phosphate synthase (glutamine-hydrolyzing) (EC 6.3.5.5); glutaminase (EC 3.5.1.2). Genes: carA (SAMN04488005_1850, A0A1I6GLD7)
  hydrogencarbonate + L-glutamine + 2 ATP + H2O = carbamoyl phosphate + L-glutamate + 2 ADP + phosphate + 2 H(+) [RHEA:18633]
  L-glutamine + H2O = L-glutamate + NH4(+) [RHEA:15889]
Step 1 of 3: carbamoyl-phosphate synthase (glutamine-hydrolyzing) (EC 6.3.5.5); carbamoyl-phosphate synthase (ammonia) (EC 6.3.4.16). Genes: carB (SAMN04488005_0500, A0A1I6FU58)
  hydrogencarbonate + L-glutamine + 2 ATP + H2O = carbamoyl phosphate + L-glutamate + 2 ADP + phosphate + 2 H(+) [RHEA:18633]
  hydrogencarbonate + NH4(+) + 2 ATP = carbamoyl phosphate + 2 ADP + phosphate + 2 H(+) [RHEA:18029]
Step 2 of 3: aspartate carbamoyltransferase (EC 2.1.3.2). Genes: pyrB (SAMN04488005_3057, A0A1I6HWE9)
  carbamoyl phosphate + L-aspartate = N-carbamoyl-L-aspartate + phosphate + H(+) [RHEA:20013]
Step 3 of 3: dihydroorotase (EC 3.5.2.3). Genes: pyrC (SAMN04488005_1015, A0A1I6G3K0)
  (S)-dihydroorotate + H2O = N-carbamoyl-L-aspartate + H(+) [RHEA:24296]

Sub-pathway: orotate from (S)-dihydroorotate (quinone route)
Step 1 of 1: dihydroorotate dehydrogenase (quinone) (EC 1.3.5.2). Genes: SAMN04488005_1981 (A0A1I6GP64)
  (S)-dihydroorotate + a quinone = orotate + a quinol [RHEA:30187]

Sub-pathway: UMP from orotate
Step 1 of 2: orotate phosphoribosyltransferase (EC 2.4.2.10). Genes: pyrE (SAMN04488005_1014, A0A1I6G3G3)
  orotidine 5'-phosphate + diphosphate = orotate + 5-phospho-alpha-D-ribose 1-diphosphate [RHEA:10380]
Step 2 of 2: orotidine-5'-phosphate decarboxylase (EC 4.1.1.23). Genes: pyrF (SAMN04488005_2418, A0A1I6HA73)
  orotidine 5'-phosphate + H(+) = UMP + CO2 [RHEA:11596]
